Organism: Punica granatum
Source: MapMan bin assignment (PLAZA 5.0)

Genes assigned to this bin (2):
- PGR031G2591
- PGR042G3386

MapMan bin: RNA processing > RNA surveillance > mRNA deadenylation-dependent decay > mRNA helicase (DHH1/DDX6)
Identifier: 16.4.2.6
Parent bin: RNA processing > RNA surveillance > mRNA deadenylation-dependent decay
